Organism: Saccharopolyspora shandongensis. Proteins placed by automatic annotation (unreviewed entries).

Sub-pathway: (R)-pantoate from 3-methyl-2-oxobutanoate
Step 1 of 2: 3-methyl-2-oxobutanoate hydroxymethyltransferase (EC 2.1.2.11). Genes: panB (SAMN05216215_10405, A0A1H3NZC1), panB (SAMN05216215_107211, A0A1H3SXZ1)
  (6R)-5,10-methylene-5,6,7,8-tetrahydrofolate + 3-methyl-2-oxobutanoate + H2O = 2-dehydropantoate + (6S)-5,6,7,8-tetrahydrofolate [RHEA:11824]
Step 2 of 2: 2-dehydropantoate 2-reductase (EC 1.1.1.169). Genes: SAMN05216215_100958 (A0A1H3AAR7)
  (R)-pantoate + NADP(+) = 2-dehydropantoate + NADPH + H(+) [RHEA:16233]

Sub-pathway: beta-alanine from L-aspartate
Step 1 of 1: aspartate 1-decarboxylase (EC 4.1.1.11). Genes: panD (SAMN05216215_102063, A0A1H3HBK4)
  L-aspartate + H(+) = beta-alanine + CO2 [RHEA:19497]

Sub-pathway: (R)-pantothenate from (R)-pantoate and beta-alanine
Step 1 of 1: pantoate--beta-alanine ligase (AMP-forming) (EC 6.3.2.1). Genes: panC (SAMN05216215_102064, A0A1H3HBE9)
  (R)-pantoate + beta-alanine + ATP = (R)-pantothenate + AMP + diphosphate + H(+) [RHEA:10912]

Pathway: (R)-pantothenate biosynthesis (cofactor biosynthesis) in Saccharopolyspora shandongensis.
